# RNA processing > organelle machinery > pre-mRNA splicing > plastidial RNA splicing > group-II intron splicing > cPTH splicing factor

Organism: Brassica rapa
Source: MapMan bin assignment (PLAZA 5.0)

Genes assigned to this bin (1):
- BraA06t24574Z

Identifier: 16.11.4.1.1.10
Parent bin: RNA processing > organelle machinery > pre-mRNA splicing > plastidial RNA splicing > group-II intron splicing
